# Nphs1
Organism: Mus musculus (translated from human by orthology)
Evidence: text mining, prediction, high-throughput screens or automatic expansion of pathway diagrams; not curated as such by hand
Identifier: Q9QZS7
Protein name: Nephrin

Text-mined or predicted regulation:
- Vdr (Vitamin D3 receptor) induces transcription of Nphs1 [ExTRI, GEREDB; PMID 19474283, 21803771]
- Snai1 (Zinc finger protein SNAI1) induces transcription of Nphs1 [ExTRI; PMID 17260001]
- Sp1 induces transcription of Nphs1 [ExTRI; PMID 19816048]
- Transcription factors without a cited paper, each regulates transcription of Nphs1: Cbx2, Nrf1 [ReMap, DoRothEA confidence D]; Cebpa [HOCOMOCO, PAZAR, DoRothEA confidence C]; Ctcf, Egr1, Foxa1, Hnf4a, Stat1 [PAZAR, DoRothEA confidence D]
- Phosphorylation at Tyr1232 by Fyn [NCI-PID; PMID 10504499, 12668668, 12846735, 15579503, 16543952, 18212058]